Organism: Gemmobacter aquatilis. Proteins placed by automatic annotation (unreviewed entries).

Sub-pathway: 7,8-dihydroneopterin triphosphate from GTP
Step 1 of 1: GTP cyclohydrolase I (EC 3.5.4.16). Genes: folE2 (SAMN04488103_102573, A0A1H8CN35)
  GTP + H2O = 7,8-dihydroneopterin 3'-triphosphate + formate + H(+) [RHEA:17473]

Pathway: 7,8-dihydroneopterin triphosphate biosynthesis (cofactor biosynthesis) in Gemmobacter aquatilis.
